Purine nucleoside salvage in Penicillium italicum

Class: Purine metabolism. Proteins placed by automatic annotation (unreviewed entries).

Member: purine-nucleoside phosphorylase (EC 2.4.2.1). Genes: PITC_072110 (A0A0A2K9U6)
  a purine D-ribonucleoside + phosphate = a purine nucleobase + alpha-D-ribose 1-phosphate [RHEA:19805]
